# Glyoxylate and dicarboxylate metabolism - Marinobacter salinisoli
KEGG pathway msan00630
Organism: Marinobacter salinisoli (Prokaryotes > Bacteria > other Gammaproteobacteria > Marinobacter)
Projected from a reference pathway through KEGG orthologs, so not all of it need apply to this organism.
Class: Metabolism > Carbohydrate metabolism

## Glyoxylate cycle (module M00012, partly present)
Step 1: Acetyl-CoA + Oxaloacetate <=> Citrate. Citrate + CoA <=> Acetyl-CoA + H2O + Oxaloacetate (R00351, EC 2.3.3.1). Catalysed by citrate synthase: gltA (LPB19_12760).
Step 2: Citrate <=> cis-Aconitate. Citrate <=> cis-Aconitate + H2O (R01325, EC 4.2.1.3). Catalysed by aconitate hydratase: acnA (LPB19_02640); aconitate hydratase 2 / 2-methylisocitrate dehydratase: LPB19_09695.
Step 3: cis-Aconitate <=> Isocitrate. Isocitrate <=> cis-Aconitate + H2O (R01900, EC 4.2.1.3). Catalysed by aconitate hydratase: acnA; aconitate hydratase 2 / 2-methylisocitrate dehydratase: LPB19_09695.
Step 4: Isocitrate => Glyoxylate. Isocitrate <=> Succinate + Glyoxylate (R00479, EC 4.1.3.1). Catalysed by isocitrate/methylisocitrate lyase: LPB19_01830.
Step 5: Acetyl-CoA + Glyoxylate <=> (S)-Malate. (S)-Malate + CoA <=> Acetyl-CoA + H2O + Glyoxylate (R00472, EC 2.3.3.9). Catalysed by malate synthase: LPB19_09775.
Step 6: (S)-Malate <=> Oxaloacetate. Reaction R00342. No gene is listed for this step.

## Further reactions
Acetyl-CoA => Acetoacetyl-CoA. 2 Acetyl-CoA <=> CoA + Acetoacetyl-CoA (R00238, EC 2.3.1.9). Catalysed by acetyl-CoA C-acetyltransferase: LPB19_08815, LPB19_14015, LPB19_14790, LPB19_15240, LPB19_00520.
Acetoacetyl-CoA => (R)-3-Hydroxybutanoyl-CoA. (R)-3-Hydroxybutanoyl-CoA + NADP+ <=> Acetoacetyl-CoA + NADPH + H+ (R01977, EC 1.1.1.36). Catalysed by acetoacetyl-CoA reductase: phbB (LPB19_14180), fabG (LPB19_16735).
2-Phosphoglycolate => Glycolate. 2-Phosphoglycolate + H2O <=> Glycolate + Orthophosphate (R01334, EC 3.1.3.18). Catalysed by phosphoglycolate phosphatase: LPB19_02035, LPB19_09615, LPB19_00380.
Glycolate + Oxygen <=> Glyoxylate + Hydrogen peroxide (R00475, EC 1.1.3.15). Catalysed by glycolate dehydrogenase FAD-linked subunit: LPB19_00735; glycolate dehydrogenase FAD-binding subunit: glcE (LPB19_00730); glycolate dehydrogenase iron-sulfur subunit: glcF (LPB19_00725).
Glycine => L-Serine. 5,10-Methylenetetrahydrofolate + Glycine + H2O <=> Tetrahydrofolate + L-Serine (R00945, EC 2.1.2.1). Catalysed by glycine hydroxymethyltransferase: LPB19_06845.
Hydroxypyruvate => D-Glycerate. D-Glycerate + NAD+ <=> Hydroxypyruvate + NADH + H+ (R01388, EC 1.1.1.29, 1.1.1.81). Catalysed by glycerate dehydrogenase: LPB19_00265; glyoxylate/hydroxypyruvate reductase: LPB19_04835.
Hydroxypyruvate => D-Glycerate. D-Glycerate + NADP+ <=> Hydroxypyruvate + NADPH + H+ (R01392, EC 1.1.1.79, 1.1.1.81). Catalysed by glyoxylate/hydroxypyruvate reductase: LPB19_04835.
D-Glycerate => 3-Phospho-D-glycerate. ATP + D-Glycerate <=> ADP + 3-Phospho-D-glycerate (R01514, EC 2.7.1.31). Catalysed by D-glycerate 3-kinase: LPB19_09285.
Glycine => Ammonia. Glycine + Tetrahydrofolate + NAD+ <=> 5,10-Methylenetetrahydrofolate + Ammonia + CO2 + NADH + H+ (R01221, EC 1.4.1.27). Catalysed by dihydrolipoyl dehydrogenase: LPB19_01895, lpdA (LPB19_12725); glycine cleavage system H protein: gcvH (LPB19_06705).
Formate <=> CO2. Formate + NAD+ <=> H+ + CO2 + NADH (R00519, EC 1.17.1.9). Catalysed by formate dehydrogenase major subunit: fdhF (LPB19_04475), LPB19_05220; formate dehydrogenase iron-sulfur subunit: LPB19_04470, LPB19_05215; formate dehydrogenase subunit delta: LPB19_04485; formate dehydrogenase subunit gamma: LPB19_04465, LPB19_05210.
Glycolate <=> Glyoxylate. Glycolate + NADP+ <=> Glyoxylate + NADPH + H+ (R00465, EC 1.1.1.79). Catalysed by glyoxylate/hydroxypyruvate reductase: LPB19_04835.
Glycolate => Glyoxylate. Glycolate + Acceptor <=> Glyoxylate + Reduced acceptor (R00476, EC 1.1.99.14). Catalysed by glycolate dehydrogenase FAD-linked subunit: LPB19_00735; glycolate dehydrogenase FAD-binding subunit: glcE; glycolate dehydrogenase iron-sulfur subunit: glcF.
Glycolate <=> Glyoxylate. Glycolate + NAD+ <=> Glyoxylate + NADH + H+ (R00717, EC 1.1.1.29). Catalysed by glycerate dehydrogenase: LPB19_00265.
L-Glutamate => L-Glutamine. ATP + L-Glutamate + Ammonia <=> ADP + Orthophosphate + L-Glutamine (R00253, EC 6.3.1.2). Catalysed by glutamine synthetase: glnA (LPB19_06545), LPB19_12080, LPB19_00860, LPB19_00870.
Hydroxypyruvate <=> 2-Hydroxy-3-oxopropanoate (R01394, EC 5.3.1.22). Catalysed by hydroxypyruvate isomerase: hyi (LPB19_02880).
D-Glycerate <=> 2-Hydroxy-3-oxopropanoate. D-Glycerate + NAD+ <=> 2-Hydroxy-3-oxopropanoate + NADH + H+ (R01745, EC 1.1.1.60). Catalysed by 2-hydroxy-3-oxopropionate reductase: LPB19_02885.
D-Glycerate <=> 2-Hydroxy-3-oxopropanoate. D-Glycerate + NADP+ <=> 2-Hydroxy-3-oxopropanoate + NADPH + H+ (R01747, EC 1.1.1.60). Catalysed by 2-hydroxy-3-oxopropionate reductase: LPB19_02885.
Acetate => Acetyl-CoA. ATP + Acetate + CoA <=> AMP + Diphosphate + Acetyl-CoA (R00235, EC 6.2.1.1). Catalysed by acetyl-CoA synthetase: acs (LPB19_08135).
4-Hydroxy-2-oxoglutarate <=> Pyruvate + Glyoxylate (R00470, EC 4.1.3.42). Catalysed by 2-dehydro-3-deoxyphosphogluconate aldolase / (4S)-4-hydroxy-2-oxoglutarate aldolase: LPB19_09950.
N-Formylderivatives => Formate. Formamide + H2O <=> Formate + Ammonia (R00524, EC 3.5.1.49). Catalysed by formamidase: LPB19_03475.
N-Formylderivatives => Formate. 10-Formyltetrahydrofolate + H2O <=> Formate + Tetrahydrofolate (R00944, EC 3.5.1.10). Catalysed by formyltetrahydrofolate deformylase: purU (LPB19_13370).
meso-Tartaric acid <=> 2-Hydroxy-3-oxosuccinate. meso-Tartaric acid + NAD+ <=> 2-Hydroxy-3-oxosuccinate + NADH + H+ (R02545, EC 1.1.1.93). Catalysed by tartrate dehydrogenase/decarboxylase / D-malate dehydrogenase: LPB19_08175.
(R,R)-Tartaric acid <=> 2-Hydroxy-3-oxosuccinate. (R,R)-Tartaric acid + NAD+ <=> 2-Hydroxy-3-oxosuccinate + NADH + H+ (R06180, EC 1.1.1.93). Catalysed by tartrate dehydrogenase/decarboxylase / D-malate dehydrogenase: LPB19_08175.

## Compounds on the reference map, across all species
Oxygen; CO2; Ammonia; Pyruvate; Acetyl-CoA; L-Glutamate; 2-Oxoglutarate; Hydrogen peroxide; Acetate; Oxaloacetate; Glycine; Succinate; Glyoxylate; Formate; L-Glutamine; L-Serine; Succinyl-CoA; Propanoyl-CoA; Glycerone phosphate; Butanoyl-CoA; (S)-Malate; Citrate; Glycolate; Hydroxypyruvate; 3-Phospho-D-glycerate; Oxalate; D-Glycerate; Glycolaldehyde; Isocitrate; Oxalyl-CoA; Acetoacetyl-CoA; cis-Aconitate; meso-Tartaric acid; 2-Phospho-D-glycerate; (S)-Methylmalonyl-CoA; Formyl-CoA; Crotonoyl-CoA; Pentanoyl-CoA; (R,R)-Tartaric acid; Dihydroxyfumarate; 2-Phosphoglycolate; 4-Hydroxy-2-oxoglutarate; 2-Hydroxy-3-oxopropanoate; D-Ribulose 1,5-bisphosphate; (R)-Methylmalonyl-CoA; Ethylene glycol; Mesaconate; 3-Ethylmalate; 3-Oxalomalate; 3-Propylmalate; Formyl phosphate; 2-Hydroxy-3-oxoadipate; 2-Hydroxy-3-oxosuccinate; trans-2,3-Epoxysuccinate; (R)-3-Hydroxybutanoyl-CoA; L-threo-3-Methylaspartate; L-Malyl-CoA; L-erythro-3-Methylmalyl-CoA; 2-Methylfumaryl-CoA; N-Formylderivatives; (2S)-Ethylmalonyl-CoA; (2S)-Methylsuccinyl-CoA; (2R)-Ethylmalonyl-CoA; D-Ribulose 1-phosphate

## Related pathways
Glycolysis / Gluconeogenesis; Citrate cycle (TCA cycle); Pentose phosphate pathway; Ascorbate and aldarate metabolism; Fatty acid degradation; Purine metabolism; Alanine, aspartate and glutamate metabolism; Glycine, serine and threonine metabolism; Pyruvate metabolism; Carbon fixation by Calvin cycle; Vitamin B6 metabolism; Nitrogen metabolism
